Gluconeogenesis in Halteria grandinella

Class: Carbohydrate biosynthesis. Proteins placed by automatic annotation (unreviewed entries).

Member: triose-phosphate isomerase (EC 5.3.1.1). Genes: FGO68_gene4603 (A0A8J8NK33), FGO68_gene17751 (A0A8J8SZ99), FGO68_gene14299 (A0A8J8SZB0), FGO68_gene9244 (A0A8J8T4Q8)
  D-glyceraldehyde 3-phosphate = dihydroxyacetone phosphate [RHEA:18585]
